# Cytoskeleton organisation > actin and tubulin folding > CCT chaperonin folding complex > subunit gamma (CCT3)

Organism: Oryza sativa ssp. japonica
Source: MapMan bin assignment (PLAZA 5.0)

Genes assigned to this bin (2):
- LOC4341219 (T-complex protein 1 subunit gamma)
- LOC4328872 (T-complex protein 1 subunit gamma)

Identifier: 20.3.1.3
Parent bin: Cytoskeleton organisation > actin and tubulin folding > CCT chaperonin folding complex
